MapMan bin: Cell cycle organisation > cell cycle control > cyclin-dependent regulation > cyclin-dependent protein kinase complex
Species: Actinidia chinensis
Database: MapMan bin assignment (PLAZA 5.0)
Identifier: 13.1.1.2
Parent bin: Cell cycle organisation > cell cycle control > cyclin-dependent regulation
Child terms with annotated genes: Cell cycle organisation > cell cycle control > cyclin-dependent regulation > cyclin-dependent protein kinase complex > catalytic component CDKA (1); Cell cycle organisation > cell cycle control > cyclin-dependent regulation > cyclin-dependent protein kinase complex > catalytic component CDKB (2); Cell cycle organisation > cell cycle control > cyclin-dependent regulation > cyclin-dependent protein kinase complex > catalytic component CDKC (3); Cell cycle organisation > cell cycle control > cyclin-dependent regulation > cyclin-dependent protein kinase complex > catalytic component CDKD (1); Cell cycle organisation > cell cycle control > cyclin-dependent regulation > cyclin-dependent protein kinase complex > catalytic component CDKE (1); Cell cycle organisation > cell cycle control > cyclin-dependent regulation > cyclin-dependent protein kinase complex > catalytic component CDKF (1); Cell cycle organisation > cell cycle control > cyclin-dependent regulation > cyclin-dependent protein kinase complex > catalytic component CDKG (5); Cell cycle organisation > cell cycle control > cyclin-dependent regulation > cyclin-dependent protein kinase complex > scaffolding component CKS (3)

Cell cycle organisation > cell cycle control > cyclin-dependent regulation > cyclin-dependent protein kinase complex > catalytic component CDKA (1):
- Actinidia14687

Cell cycle organisation > cell cycle control > cyclin-dependent regulation > cyclin-dependent protein kinase complex > catalytic component CDKB (2):
Actinidia17085, Actinidia29003

Cell cycle organisation > cell cycle control > cyclin-dependent regulation > cyclin-dependent protein kinase complex > catalytic component CDKC (3):
- Actinidia20014
- Actinidia22480
- Actinidia12281

Cell cycle organisation > cell cycle control > cyclin-dependent regulation > cyclin-dependent protein kinase complex > catalytic component CDKD (1):
Actinidia17118

Cell cycle organisation > cell cycle control > cyclin-dependent regulation > cyclin-dependent protein kinase complex > catalytic component CDKE (1):
Actinidia16519

Cell cycle organisation > cell cycle control > cyclin-dependent regulation > cyclin-dependent protein kinase complex > catalytic component CDKF (1):
Actinidia20390

Cell cycle organisation > cell cycle control > cyclin-dependent regulation > cyclin-dependent protein kinase complex > catalytic component CDKG (5):
Actinidia16179, Actinidia25598, Actinidia25764, Actinidia30668, Actinidia33252

Cell cycle organisation > cell cycle control > cyclin-dependent regulation > cyclin-dependent protein kinase complex > scaffolding component CKS (3):
- Actinidia03687
- Actinidia07191
- Actinidia24153
